One subsystem of Lelliottia_amnigena_S20_bc20_testmultiplegenomes (TheMEMOLab/SalmonMicrobialGenomeAtlas_SMGA), a genome-scale metabolic model of Lelliottia amnigena: 16 reactions and 26 genes.

1. N-Acetylneuraminate lyase, EC 4.1.3.3
   N-acetylneuraminate => N-acetyl-D-mannosamine + Pyruvate  (cytosol)
   Genes: Lelliottia_amnigena_S20_bc20__testmultiplegenomes.RAST.CDS.3387

2. N-Acetyl-D-Mannosamine Kinase, EC 2.7.1.60
   N-acetyl-D-mannosamine + ATP => N-acetyl-D-mannosamine 6-phosphate(2-) + ADP + H+  (cytosol)
   Genes: Lelliottia_amnigena_S20_bc20__testmultiplegenomes.RAST.CDS.3383 or Lelliottia_amnigena_S20_bc20__testmultiplegenomes.RAST.CDS.3382

3. N-acetylmannosamine 6-phosphate epimerase, EC 5.1.3.9
   N-acetyl-D-mannosamine 6-phosphate(2-) <=> N-acetyl-D-glucosamine 6-phosphate(2-)  (cytosol)
   Genes: Lelliottia_amnigena_S20_bc20__testmultiplegenomes.RAST.CDS.2656

4. N-Acetylglucosamine-6-Phosphate Deacetylase, EC 3.5.1.25
   N-acetyl-D-glucosamine 6-phosphate(2-) + H2O => Acetate + D-Glucosamine 6-phosphate  (cytosol)
   Genes: Lelliottia_amnigena_S20_bc20__testmultiplegenomes.RAST.CDS.8104

5. Glucosamine-6-Phosphate Deaminase, EC 3.5.99.6
   D-Glucosamine 6-phosphate + H2O => D-Fructose 6-phosphate + Ammonium  (cytosol)
   Genes: Lelliottia_amnigena_S20_bc20__testmultiplegenomes.RAST.CDS.8103

6. Glutamine-Fructose-6-Phosphate Transaminase, EC 2.6.1.16
   D-Fructose 6-phosphate + L-glutamine => D-Glucosamine 6-phosphate + L-glutamate  (cytosol)
   Genes: Lelliottia_amnigena_S20_bc20__testmultiplegenomes.RAST.CDS.4261

7. UDP-N-acetyl-D-glucosamine 2-epimerase (Hydrolysis), EC 3.2.1.183, 5.1.3.14, 5.1.3.7
   H2O + UDP-N-acetyl-alpha-D-glucosamine(2-) <=> N-acetyl-D-mannosamine + H+ + UDP  (cytosol)
   Genes: Lelliottia_amnigena_S20_bc20__testmultiplegenomes.RAST.CDS.4059 or Lelliottia_amnigena_S20_bc20__testmultiplegenomes.RAST.CDS.4058 or Lelliottia_amnigena_S20_bc20__testmultiplegenomes.RAST.CDS.4060

8. N-acetylgalactosamine-6-phosphate amidohydrolase
   N-Acetyl-D-galactosamine 6-phosphate + H2O => Acetate + D-galactosamine-6-phosphate  (cytosol)
   Genes: Lelliottia_amnigena_S20_bc20__testmultiplegenomes.RAST.CDS.8104

9. Galactosamine-6-phosphate deaminase
   D-galactosamine-6-phosphate + H2O => Ammonium + D-Tagatose 6-phosphate  (cytosol)
   Genes: Lelliottia_amnigena_S20_bc20__testmultiplegenomes.RAST.CDS.3255

10. Hexosaminidase, EC 3.2.1.52
   N,N-diacetylchitobiose + H2O <=> 2 N-acetyl-D-glucosamine  (cytosol)
   Genes: Lelliottia_amnigena_S20_bc20__testmultiplegenomes.RAST.CDS.7239 or Lelliottia_amnigena_S20_bc20__testmultiplegenomes.RAST.CDS.5564 or Lelliottia_amnigena_S20_bc20__testmultiplegenomes.RAST.CDS.5565

11. N-Acetylglucosamine Kinase, EC 2.7.1.59
   N-acetyl-D-glucosamine + ATP => N-acetyl-D-glucosamine 6-phosphate(2-) + ADP + H+  (cytosol)
   Genes: Lelliottia_amnigena_S20_bc20__testmultiplegenomes.RAST.CDS.7212

12. UDP-N-Acetylglucosamine Diphosphorylase, EC 2.7.7.23
   N-Acetyl-D-glucosamine 1-phosphate + H+ + UTP => Diphosphate + UDP-N-acetyl-alpha-D-glucosamine(2-)  (cytosol)
   Genes: (Lelliottia_amnigena_S20_bc20__testmultiplegenomes.RAST.CDS.4259 or Lelliottia_amnigena_S20_bc20__testmultiplegenomes.RAST.CDS.4260) and (Lelliottia_amnigena_S20_bc20__testmultiplegenomes.RAST.CDS.4259 or Lelliottia_amnigena_S20_bc20__testmultiplegenomes.RAST.CDS.4260)

13. UDP-N-acetylglucosamine 2-epimerase, EC 5.1.3.14
   UDP-N-acetyl-alpha-D-glucosamine(2-) <=> UDP-N-acetyl-D-mannosamine  (cytosol)
   Genes: Lelliottia_amnigena_S20_bc20__testmultiplegenomes.RAST.CDS.4060 or Lelliottia_amnigena_S20_bc20__testmultiplegenomes.RAST.CDS.4058 or Lelliottia_amnigena_S20_bc20__testmultiplegenomes.RAST.CDS.4059

14. UDP-N-acetyl-D-mannosamine oxidoreductase, EC 1.1.1.336
   H2O + 2 NAD+ + UDP-N-acetyl-D-mannosamine => 3 H+ + 2 NADH + UDP-N-acetyl-D-mannosaminouronate  (cytosol)
   Genes: Lelliottia_amnigena_S20_bc20__testmultiplegenomes.RAST.CDS.4056 or Lelliottia_amnigena_S20_bc20__testmultiplegenomes.RAST.CDS.4057 or Lelliottia_amnigena_S20_bc20__testmultiplegenomes.RAST.CDS.4055

15. UDP-N-acetylglucosamine acyltransferase, EC 2.3.1.129
   (R)-3-Hydroxytetradecanoyl-[acyl-carrier protein] + UDP-N-acetyl-alpha-D-glucosamine(2-) <=> acyl carrier protein + UDP-3-O-(3-hydroxytetradecanoyl)-N-acetylglucosamine  (cytosol)
   Genes: (Lelliottia_amnigena_S20_bc20__testmultiplegenomes.RAST.CDS.506 or Lelliottia_amnigena_S20_bc20__testmultiplegenomes.RAST.CDS.507 or Lelliottia_amnigena_S20_bc20__testmultiplegenomes.RAST.CDS.508) or Lelliottia_amnigena_S20_bc20__testmultiplegenomes.RAST.CDS.7260

16. UDP-N-acetylglucosamine 1-carboxyvinyltransferase (EC 2.5.1.7)
   Phosphoenolpyruvate + UDP-N-acetyl-alpha-D-glucosamine(2-) <=> phosphate + UDP-N-acetyl-3-O-(1-carboxyvinyl)-D-glucosamine  (cytosol)
   Genes: Lelliottia_amnigena_S20_bc20__testmultiplegenomes.RAST.CDS.3311 or Lelliottia_amnigena_S20_bc20__testmultiplegenomes.RAST.CDS.3310

Subsystem: Aminosugar metabolism